Organism: Usitatibacter palustris. Proteins placed by automatic annotation (unreviewed entries).

Sub-pathway: L-cysteine from L-serine
Step 1 of 2: serine O-acetyltransferase (EC 2.3.1.30). Genes: cysE (DSM104440_01196, A0A6M4H4L2)
  L-serine + acetyl-CoA = O-acetyl-L-serine + CoA [RHEA:24560]
Step 2 of 2: cysteine synthase (EC 2.5.1.47). Genes: cysM (DSM104440_02348, A0A6M4HC12)
  O-acetyl-L-serine + hydrogen sulfide = L-cysteine + acetate [RHEA:14829]

Pathway: L-cysteine biosynthesis (amino-acid biosynthesis) in Usitatibacter palustris.
